Organism: Pseudoalteromonas phenolica. Proteins placed by automatic annotation (unreviewed entries).

Sub-pathway: adenosylcobalamin from cob(II)yrinate a,c-diamide
Step 2 of 7: corrinoid adenosyltransferase (EC 2.5.1.17). Genes: PP2015_2713 (A0A0S2K485)
  2 cob(II)yrinate a,c diamide + reduced [electron-transfer flavoprotein] + 2 ATP = 2 adenosylcob(III)yrinate a,c-diamide + 2 triphosphate + oxidized [electron-transfer flavoprotein] + 3 H(+) [RHEA:11528]
  2 cob(II)alamin + reduced [electron-transfer flavoprotein] + 2 ATP = 2 adenosylcob(III)alamin + 2 triphosphate + oxidized [electron-transfer flavoprotein] + 3 H(+) [RHEA:28671]
Step 5 of 7: adenosylcobinamide-phosphate guanylyltransferase (EC 2.7.7.62); adenosylcobinamide kinase (EC 2.7.1.156). Genes: PP2015_2715 (A0A0S2K5J1)
  adenosylcob(III)inamide phosphate + GTP + H(+) = adenosylcob(III)inamide-GDP + diphosphate [RHEA:22712]
  adenosylcob(III)inamide + ATP = adenosylcob(III)inamide phosphate + ADP + H(+) [RHEA:15769]
  adenosylcob(III)inamide + GTP = adenosylcob(III)inamide phosphate + GDP + H(+) [RHEA:15765]
Step 7 of 7: adenosylcobinamide-GDP ribazoletransferase (EC 2.7.8.26). Genes: cobS (PP2015_2716, A0A0S2K571)
  alpha-ribazole + adenosylcob(III)inamide-GDP = adenosylcob(III)alamin + GMP + H(+) [RHEA:16049]
  alpha-ribazole 5'-phosphate + adenosylcob(III)inamide-GDP = adenosylcob(III)alamin 5'-phosphate + GMP + H(+) [RHEA:23560]

Sub-pathway: precorrin-2 from uroporphyrinogen III
Step 1 of 1: uroporphyrinogen-III C-methyltransferase (EC 2.1.1.107); precorrin-2 dehydrogenase (EC 1.3.1.76); sirohydrochlorin ferrochelatase (EC 4.99.1.4). Genes: cysG (PP2015_186, A0A0S2JX67)
  uroporphyrinogen III + 2 S-adenosyl-L-methionine = precorrin-2 + 2 S-adenosyl-L-homocysteine + H(+) [RHEA:32459]
  precorrin-2 + NAD(+) = sirohydrochlorin + NADH + 2 H(+) [RHEA:15613]
  siroheme + 2 H(+) = sirohydrochlorin + Fe(2+) [RHEA:24360]

Not placed at a step:
Other members. Genes: cobQ (PP2015_2714, A0A0S2K4G7), PP2015_2762 (A0A0S2K4M2)

Pathway: adenosylcobalamin biosynthesis (cofactor biosynthesis) in Pseudoalteromonas phenolica.
